Organism: Beta vulgaris subsp. vulgaris
Source: MapMan bin assignment (MapMan store resource 534)

Flavonol synthase (2):
bv1_000190_ckiq bv8_202170_qmjz

MapMan bin: Secondary metabolism > phenolics > flavonoid biosynthesis > flavonols
Identifier: 9.2.2.6
Parent bin: Secondary metabolism > phenolics > flavonoid biosynthesis
Child terms with annotated genes: Secondary metabolism > phenolics > flavonoid biosynthesis > flavonols > flavonol synthase (2)
